RNA processing > RNA modification > dihydrouridylation > tRNA dihydrouridine synthase
Lonicera japonica, MapMan bin assignment (PLAZA 5.0)

Identifier: 16.5.4.1
Parent bin: RNA processing > RNA modification > dihydrouridylation

Genes assigned to this bin (3):
- Lj4C174T3
- Lj5A188T39
- Lj7A573G28
